Galactose metabolism in Kwoniella heveanensis BCC8398

Class: Carbohydrate metabolism. Proteins placed by automatic annotation (unreviewed entries).

Member: galactokinase (EC 2.7.1.6). Genes: I316_06399 (A0A1B9GLZ2), I316_01887 (A0A1B9H037)
  alpha-D-galactose + ATP = alpha-D-galactose 1-phosphate + ADP + H(+) [RHEA:13553]
Member: UDP-glucose--hexose-1-phosphate uridylyltransferase (EC 2.7.7.12). Genes: I316_06398 (A0A1B9GLW5), I316_01834 (A0A1B9GZY6)
  alpha-D-galactose 1-phosphate + UDP-alpha-D-glucose = alpha-D-glucose 1-phosphate + UDP-alpha-D-galactose [RHEA:13989]
Member: UDP-glucose 4-epimerase (EC 5.1.3.2). Genes: I316_06400 (A0A1B9GLP5), I316_04675 (A0A1B9GRB5)
  UDP-alpha-D-glucose = UDP-alpha-D-galactose [RHEA:22168]
